# Protein modification > phosphorylation > TKL protein kinase superfamily > receptor-like protein kinase (RLCK-XV)

Organism: Brachypodium distachyon
Source: MapMan bin assignment (PLAZA 5.0)

Genes assigned to this bin (4):
- LOC100831551 (PTI1-like tyrosine-protein kinase At3g15890)
- LOC100836995 (PTI1-like tyrosine-protein kinase At3g15890)
- LOC100846485 (PTI1-like tyrosine-protein kinase At3g15890)
- LOC100846691 (PTI1-like tyrosine-protein kinase At3g15890)

Identifier: 18.4.1.44
Parent bin: Protein modification > phosphorylation > TKL protein kinase superfamily
